Organism: Streptosporangium becharense. Proteins placed by automatic annotation (unreviewed entries).

Other members. Genes: F4562_001321 (A0A7W9IDK3)

Pathway: methylamine degradation (one-carbon metabolism) in Streptosporangium becharense.
